Organism: Elizabethkingia occulta. Proteins placed by automatic annotation (unreviewed entries).

Sub-pathway: lipid IV(A) from (3R)-3-hydroxytetradecanoyl-[acyl-carrier-protein] and UDP-N-acetyl-alpha-D-glucosamine
Step 2 of 6: UDP-3-O-acyl-N-acetylglucosamine deacetylase (EC 3.5.1.108); 3-hydroxyacyl-[acyl-carrier-protein] dehydratase (EC 4.2.1.59). Genes: fabZ (BAZ10_09530, A0A1T3MBV6)
  a UDP-3-O-[(3R)-3-hydroxyacyl]-N-acetyl-alpha-D-glucosamine + H2O = a UDP-3-O-[(3R)-3-hydroxyacyl]-alpha-D-glucosamine + acetate [RHEA:67816]
  a (3R)-hydroxyacyl-[ACP] = a (2E)-enoyl-[ACP] + H2O [RHEA:13097]
Step 6 of 6: tetraacyldisaccharide 4'-kinase (EC 2.7.1.130). Genes: lpxK (BAZ10_04225, A0A1T3MLP7)
  a lipid A disaccharide + ATP = a lipid IVA + ADP + H(+) [RHEA:67840]

Pathway: lipid IV(A) biosynthesis (glycolipid biosynthesis) in Elizabethkingia occulta.
